Lipoprotein biosynthesis (signal peptide cleavage) in Chlorobium limicola

Class: Protein modification. Proteins placed by automatic annotation (unreviewed entries).

Other members. Genes: lspA (ASB62_06235, A0A117MNN0)
